Lipid metabolism > fatty acid biosynthesis > endoplasmic reticulum-localized fatty acid elongase (FAE) system > fatty acid elongation complex > condensing enzyme activities
Quercus lobata, MapMan bin assignment (PLAZA 5.0)

Identifier: 5.1.6.1.4
Parent bin: Lipid metabolism > fatty acid biosynthesis > endoplasmic reticulum-localized fatty acid elongase (FAE) system > fatty acid elongation complex
Child terms with annotated genes: Lipid metabolism > fatty acid biosynthesis > endoplasmic reticulum-localized fatty acid elongase (FAE) system > fatty acid elongation complex > condensing enzyme activities > 3-ketoacyl-CoA synthase (KCS) (27); Lipid metabolism > fatty acid biosynthesis > endoplasmic reticulum-localized fatty acid elongase (FAE) system > fatty acid elongation complex > condensing enzyme activities > condensing enzyme (ELO) (2)

Lipid metabolism > fatty acid biosynthesis > endoplasmic reticulum-localized fatty acid elongase (FAE) system > fatty acid elongation complex > condensing enzyme activities > 3-ketoacyl-CoA synthase (KCS) (27):
LOC115969393, LOC115967488, QL09p011132, LOC115977012, LOC115958553, LOC115988101, LOC115954429, LOC115979931, LOC115974345, LOC115990533, LOC115994863, LOC115975015, LOC115957682, LOC115971823, LOC115958894, KCS1, QL11p047742, LOC115969288, LOC115963282, QL07p008310, LOC115954464, LOC115954422, QL08p009683, LOC115957941, QL06p009658,
QL11p018549, QL08p009680

Lipid metabolism > fatty acid biosynthesis > endoplasmic reticulum-localized fatty acid elongase (FAE) system > fatty acid elongation complex > condensing enzyme activities > condensing enzyme (ELO) (2):
- LOC115995449 (elongation of fatty acids protein 3-like)
- QL11p000281
